Organism: Aquirhabdus parva. Proteins placed by automatic annotation (unreviewed entries).

Sub-pathway: L-tryptophan from chorismate
Step 1 of 5: anthranilate synthase (EC 4.1.3.27). Genes: trpE (HYN46_11300, A0A345P7W5)
  chorismate + L-glutamine = anthranilate + pyruvate + L-glutamate + H(+) [RHEA:21732]
Step 2 of 5: anthranilate phosphoribosyltransferase (EC 2.4.2.18). Genes: trpD (HYN46_05685, A0A345P513)
  N-(5-phospho-beta-D-ribosyl)anthranilate + diphosphate = 5-phospho-alpha-D-ribose 1-diphosphate + anthranilate [RHEA:11768]
Step 3 of 5: phosphoribosylanthranilate isomerase (EC 5.3.1.24). Genes: trpF (HYN46_03755, A0A345P442)
  N-(5-phospho-beta-D-ribosyl)anthranilate = 1-(2-carboxyphenylamino)-1-deoxy-D-ribulose 5-phosphate [RHEA:21540]
Step 4 of 5: indole-3-glycerol-phosphate synthase (EC 4.1.1.48). Genes: trpC (HYN46_05680, A0A345P512)
  1-(2-carboxyphenylamino)-1-deoxy-D-ribulose 5-phosphate + H(+) = (1S,2R)-1-C-(indol-3-yl)glycerol 3-phosphate + CO2 + H2O [RHEA:23476]
Step 5 of 5: tryptophan synthase (EC 4.2.1.20). Genes: trpB (HYN46_03760, A0A345P443), trpA (HYN46_03765, A0A345P444)
  (1S,2R)-1-C-(indol-3-yl)glycerol 3-phosphate + L-serine = D-glyceraldehyde 3-phosphate + L-tryptophan + H2O [RHEA:10532]

Pathway: L-tryptophan biosynthesis (amino-acid biosynthesis) in Aquirhabdus parva.
